Organism: Hymenobacter luteus. Proteins placed by automatic annotation (unreviewed entries).

Other members. Genes: HNQ93_001798 (A0A7W9SZS8)

Pathway: purine nucleoside salvage (purine metabolism) in Hymenobacter luteus.
